Polyunsaturated fatty acid biosynthesis in Anabarilius grahami

Class: Lipid metabolism. Proteins placed by automatic annotation (unreviewed entries).

Other members. Genes: DPX16_3005 (A0A3N0XIP9)
